OB06G11850 targets (part 2 of 2)
Oryza brachyantha, PlantRegMap

Method: promoter scan with the factor's binding motif, no further support

Genes with the motif in their promoter, continued:
OB12G12970, OB05G20900, OB02G38460, OB06G13340, OB05G11440, OB12G22070, OB05G14870, OB0057G10040, OB11G27230, OB01G45610, OB10G17950, OB01G17130, OB05G11780, OB11G26550, OB12G20880, OB01G11110, OB07G16720, OB05G10230, OB07G20820, OB01G37350, OB04G11500, OB04G10340, OB03G39470, OB02G27320, OB12G20180,
OB02G30950, OB03G30430, OB07G23450, OB02G40610, OB07G26520, OB06G34520, OB02G22470, OB02G25910, OB12G22660, OB02G20760, OB06G12990, OB07G32420, OB06G24650, OB06G12590, OB02G29260, OB05G33060, OB07G10200, OB04G18920, OB12G13450, OB03G37120, OB01G17830, OB06G35910, OB07G29190, OB12G14940, OB05G18670,
OB02G13440, OB03G17550, OB03G23960, OB12G13390, OB04G10960, OB11G11200, OB05G14810, OB07G24200, EPlOBRG00000001043, OB06G35190, OB09G13600, OB01G27020, OB02G10440, OB06G14900, OB09G10730, OB12G23390, OB09G12600, OB09G19930, OB01G11920, OB04G17010, OB01G13410, OB09G16810, OB03G17170, OB05G10800, OB06G29630,
OB07G17390, OB03G40870, OB07G11560, OB08G30530, OB01G39670, OB02G27460, OB08G28140, OB08G10660, OB03G39370, OB12G24710, OB05G34980, OB02G17700, OB0237G10010, OB10G22250, OB12G10450, OB09G22090, OB01G19280, OB08G21480, OB06G28380, OB05G12810, OB07G24360, OB06G35110, EPlOBRG00000000459, OB05G29570, OB04G16660,
OB09G18910, OB06G14110, OB08G23890, OB11G18530, OB08G11600, OB02G30930, OB03G22170, OB06G28520, OB02G36790, OB05G13470, OB03G31250, OB02G26570, OB10G18410, OB05G11180, OB07G26660, EPlOBRG00000001754, OB08G28240, OB01G12470, OB04G37900, OB05G10750, OB01G51490, OB02G39050, OB03G17430, OB02G30110, OB03G13230,
OB05G18900, OB05G32030, OB10G10110, OB06G24450, OB02G31720, OB10G18580, OB12G16920, OB06G11810, OB06G27070, OB05G30550, OB12G12820, OB01G39660, OB01G24890, OB12G15580, EPlOBRG00000000282, OB02G31290, OB11G21450, OB01G36690, OB01G39960, OB09G25710, OB02G16160, OB0066G10020, OB02G22270, OB04G16380, OB01G31720,
OB05G22740, OB11G11000, OB05G32410, OB0056G10040, OB11G20140, OB03G28900, OB08G20310, OB03G38790, OB01G14640, OB08G26380, OB07G21840, OB07G24870, OB03G41340, OB07G11170, OB07G23240, OB06G17740, OB01G17860, OB02G10890, OB10G14530, OB08G26440, OB12G13380, OB09G11230, EPlOBRG00000000304, OB11G10950, OB03G12290,
OB12G10270, OB02G13340, OB12G20380, OB12G16720, OB05G11980, OB11G16440, OB03G23470, OB09G26720, OB08G13960, OB02G13280, OB03G18540, OB01G10450, OB02G30220, OB07G32840, OB03G15170, OB03G41490, OB05G14310, OB04G27660, OB07G20550, OB06G30510, OB05G32440, OB05G31240, EPlOBRG00000001817, OB01G54510, OB01G19070,
OB06G20010, OB10G20030, OB01G22740, OB01G54780, EPlOBRG00000000127, OB01G39870, OB10G22370, OB08G25950, OB03G45870, OB01G54250, OB05G26750, OB11G15300, OB04G33390, OB09G14220, OB01G32480, OB08G14460, OB02G35070, OB08G28210, OB09G13230, OB07G18020, OB05G35200, OB06G23080, OB02G21260, OB12G15390, OB04G27720,
EPlOBRG00000001750, OB04G13450, OB01G49530, OB06G19340, OB02G34430, OB03G47260, OB01G23110, OB0100G10020, OB04G27270, OB04G33850, OB11G28060, EPlOBRG00000001069, OB09G17260, OB0332G10010, OB04G10650, OB04G19330, OB03G34870, OB09G13340, OB08G30210, OB03G22340, OB11G13420, OB02G42960, OB08G19630, OB01G49880, OB01G21480,
OB11G12750, OB02G19770, OB10G10300, OB11G10740, OB04G25560, OB06G12160, OB07G25070, OB06G25260, OB02G27560, OB11G13220, OB10G17370, OB12G18510, OB02G29120, OB02G43810, OB10G17640, OB06G13720, OB01G25610, OB10G20610, OB06G22750, OB06G31040, OB08G15290, OB05G26610, EPlOBRG00000001757, OB07G10070, OB03G31350,
OB08G10410, OB08G10240, OB0132G10010, OB09G23780, OB05G34630, OB02G26000, OB03G14520, OB03G21790, OB01G41820, OB09G25890, OB03G11700, OB08G13030, OB05G25080, OB02G38390, EPlOBRG00000001978, OB10G25930, OB12G20220, OB07G32600, OB04G29620, OB01G12910, OB11G14920, OB09G16750, OB01G43920, OB06G24910, OB01G36870,
OB01G12950, OB12G18220, OB03G23040, OB10G25590, OB08G18470, OB01G47540, OB08G29000, OB06G12340, OB03G33950, OB02G18060, OB05G26490, OB02G25380, OB03G12190, OB09G17810, OB01G45530, OB10G24320, OB07G14230, OB01G22090, OB08G25160, OB0142G10010, OB05G33810, OB04G28820, OB05G35060, OB01G10580, OB04G37960,
OB01G20670, OB10G25340, OB0255G10040, OB02G27360, OB01G30930, OB01G38000, OB02G22990, OB07G13780, OB06G16620, OB02G22620, OB07G11870, OB11G20360, OB07G11380, OB05G27450, OB07G27510, OB06G32240, OB10G17970, OB05G12190, OB04G11830, OB04G30390, OB10G10880, OB03G20540, OB03G25610, OB09G25960, OB01G50920,
OB0056G10010, OB01G27900, OB12G11000, OB04G17670, OB01G21310, OB10G14040, EPlOBRG00000000524, OB11G15310, OB01G26600, OB05G14680, OB02G45270, OB03G31300, OB12G25620, OB05G35350, OB06G33920, OB02G28060, OB01G26390, OB01G18650, OB04G11330, OB09G12960, OB11G15600, OB07G27940, OB04G28500, EPlOBRG00000002070, OB03G26010,
OB03G37670, OB04G18130, OB04G30700, OB01G54740, OB03G35010, OB08G17300, OB03G19610, OB01G48760, OB02G14220, OB08G14090, OB01G14140, OB11G14380, OB07G28850, OB04G33180, OB08G15170, OB12G14720, OB02G23590, OB06G10450, OB02G30160, OB03G34760, OB04G30720, OB10G12550, OB04G14450, EPlOBRG00000001958, OB09G15980,
OB01G54110, OB05G35540, OB02G43090, OB06G25680, OB03G13670, OB0302G10010, OB09G16040, OB08G23880, OB11G13750, OB05G25650, OB0044G10300, EPlOBRG00000000942, OB04G27460, OB02G29310, OB08G21160, OB11G19240, OB06G15670, OB02G37490, OB01G35170, OB04G15440, OB02G10480, OB12G23160, OB01G34720, OB11G28250, OB02G27960,
OB04G17450, OB03G17770, EPlOBRG00000000439, OB08G16460, OB01G18790, OB03G32790, OB0067G10060, OB03G46870, OB02G21010, OB10G11330, OB03G27300, OB12G26410, OB0245G10010, OB01G26120, OB01G10820, OB08G23580, OB04G38010, OB03G14730, OB02G31230, OB01G47690, OB05G29460, OB01G51750, OB09G24630, OB04G15060, OB01G15070,
OB07G16210, OB02G45230, OB03G19540, OB06G33260, OB01G32590, OB01G31880, OB01G31630, OB05G26070, OB10G15430, OB07G14640, OB02G14570, OB01G16540, OB10G24070, OB10G19720, OB03G12870, OB04G25440, OB0043G10090, OB08G11260, EPlOBRG00000000535, OB01G20310, OB0081G10020, EPlOBRG00000002002, OB10G25680, OB03G29880, OB06G20660,
OB06G34510, OB01G50630, OB04G16030, OB07G17900, OB07G15180, OB09G23890, OB10G24710, OB12G20290, OB08G22400, OB0062G10010, OB02G35700, OB03G39510, OB04G32080, OB02G25930, OB02G16140, OB04G20700, OB12G10500, OB01G22920, OB01G46110, OB12G17690, OB03G13460, OB09G26850, OB10G22630, OB03G10070, OB02G33580,
OB01G52550, OB01G21230, OB01G49520, OB02G35170, OB07G10920, OB07G18710, OB02G11060, OB04G10360, OB12G24990, OB05G12590, OB02G28500, OB11G19350, OB07G14560, OB03G27440, OB02G36620, OB06G10610, OB02G38600, OB03G35150, OB02G14890, OB0139G10020, OB06G35290, OB0054G10030, OB06G33950, OB10G18030, OB08G10400,
OB07G30210, OB07G28950, OB06G24330, OB06G16830, OB01G44270, OB08G27370, OB09G26520, OB10G17170, OB12G11810, OB06G24300, OB01G51920, OB02G39510, OB07G23870, OB03G42060, OB10G26690, OB06G24500, OB07G20100, OB02G38470, OB03G18700, OB03G21700, OB04G35010, OB02G28120, OB07G27870, OB10G19570, OB01G49020,
OB05G24690, OB06G13800, OB10G22360, OB09G18340, OB08G25120, OB02G38110, OB08G10610, OB01G18810, OB03G25190, OB02G31920, OB02G39870, OB06G22370, OB04G29240, OB10G20240, OB07G11470, OB11G0022E15_20, OB05G20540, OB11G20820, OB07G12360, OB11G20020, OB05G23210, OB08G20130, OB05G10320, OB12G14810, OB02G45490,
OB02G17360, OB02G42490, OB11G15460, OB07G27540, EPlOBRG00000002109, OB11G25980, OB08G18970, OB07G31950, OB03G26970, OB03G30800, OB08G15870, OB09G16200, OB08G12480, OB10G16570, OB07G29680, OB02G39630, OB01G13960, OB02G31280, OB06G19270, OB01G29470, OB09G20060, OB04G29880, OB05G11560, OB02G39640, OB02G44080,
OB04G32580, OB03G44720, OB03G35910, OB03G48300, OB09G25540, OB05G30340, OB05G11740, OB05G33730, OB02G42990, OB0046G10040, OB03G30040, OB01G52610, OB03G42270, OB02G28090, OB08G14370, OB05G18330, EPlOBRG00000001678, OB07G16810, OB01G40350, OB03G30390, OB02G14740, OB06G35940, OB09G16700, OB07G12770, OB06G32050,
OB01G52600, OB09G12240, OB01G19660, OB03G31460, OB07G15430, OB03G13490, OB06G17210, OB03G30950, OB03G30580, OB05G22040, OB02G37880, OB03G28930, OB02G25750, OB0037G10140, OB02G28570, OB12G23870, EPlOBRG00000001505, OB01G15890, OB03G31110, OB03G26240, OB06G26530, OB07G22820, OB05G23590, EPlOBRG00000001129, OB04G36900,
OB01G14390, OB01G31550, EPlOBRG00000001961, OB01G33780, OB03G21720, OB11G23730, EPlOBRG00000002098, EPlOBRG00000000072, OB09G17960, OB05G29960, OB03G31980, OB03G23940, OB06G15390, OB01G16640, OB09G16410, OB07G10020, OB02G22550, OB07G21490, OB07G20750, OB12G12080, OB02G14080, OB06G25960, OB11G23080, OB08G26890, EPlOBRG00000000003,
OB03G46320, OB10G26310, OB04G26650, OB01G14300, OB02G24280, OB0215G10010, OB03G37180, OB03G36640, OB07G18700, EPlOBRG00000001257, OB01G50820, OB05G12030, EPlOBRG00000000468, OB0042G10040, OB03G42720, OB05G26370, OB04G27970, OB11G21110, OB02G23400, OB04G11360, OB06G18350, EPlOBRG00000000774, EPlOBRG00000000074, OB06G24790, OB06G24180,
EPlOBRG00000001730, OB08G22190, OB02G31040, OB01G44220, OB01G51860, OB02G35060, OB05G20850, OB07G29590, OB04G34980, OB03G31190, OB09G14350, OB12G19790, OB04G30420, OB05G10740, OB02G29230, OB05G16770, OB03G48950, OB11G19340, OB03G44330, OB03G16420, OB08G21730, OB08G13260, OB10G11200, OB03G37440, OB01G45710,
OB07G25790, OB05G27460, OB08G12830, OB07G11820, OB02G25300, OB06G22620, OB06G21600, OB07G20600, OB01G51710, EPlOBRG00000000665, OB12G22430, OB06G28600, OB01G39980, OB04G30960, OB10G25000, OB03G46740, OB12G15120, OB12G22400, OB10G26190, OB03G20720, OB09G12290, OB09G25940, OB03G40250, OB04G33370, OB11G17920,
OB08G30010, OB08G12530, OB03G46430, OB05G11240, OB01G30480, OB07G19070, OB04G24370, OB07G28050, OB01G23060, OB05G16580, OB03G27770, OB10G15790, OB03G44460, OB01G45830, OB05G20700, EPlOBRG00000000938, OB05G19900, OB06G12630, OB04G37810, OB0313G10010, OB06G22740, OB02G24340, OB01G14930, OB03G36620, OB01G48400,
OB06G35800, OB03G39280, OB10G10950, OB04G12300, OB12G24130, OB08G13940, OB01G41600, OB06G22380, OB09G10460, OB07G17540, OB07G25780, OB12G15550, OB10G16380, OB02G34520, OB06G25840, OB01G52220, OB02G12190, OB09G22720, EPlOBRG00000002113, EPlOBRG00000001166, OB05G32020, EPlOBRG00000000118, OB04G27010, OB12G22220, OB05G27630,
OB09G27270, OB09G10770, OB06G31100, OB02G35270, OB01G28670, OB07G29840, OB12G26390, OB02G30130, OB01G50010, OB02G20630, OB01G24120, OB04G33840, OB05G24790, OB01G15170, OB03G12330, OB03G20930, OB11G23960, OB07G15740, EPlOBRG00000000586, OB08G26060, OB02G30350, OB01G14290, OB11G25890, OB08G15340, OB04G30160,
OB03G35870, OB07G24950, OB11G13180, OB11G22920, OB08G25680, OB09G13720, OB06G11210, OB11G14080, OB0082G10040, OB04G29820, OB09G19790, OB05G31470, OB09G17170, OB08G24180, OB02G45100, OB11G28150, OB06G19550, OB06G32400, OB12G11610, OB12G10630, OB05G20760, OB0041G10120, OB07G24890, EPlOBRG00000000089, OB01G21380,
OB09G10780, OB09G20160, OB08G17260, OB05G10670, OB09G13700, OB03G29730, OB01G21140, OB04G24940, OB02G24680, OB12G15180, OB11G17890, OB11G25920, OB12G22920, OB09G13240, OB02G26040, OB04G20020, OB11G16360, OB02G12470, OB06G27250, OB05G11910, OB12G19240, OB11G18930, OB05G20100, OB01G40590, OB11G24680,
OB01G10810, OB06G33850, OB07G11040, OB09G26780, OB03G35440, OB03G38710, OB09G11140, OB10G22880, OB03G27760, OB10G22610, OB03G13700, OB08G15390, OB01G48840, OB01G14870, OB02G28890, OB10G21180, OB01G18220, OB03G41180, OB02G15690, OB06G23790, OB09G12760, OB10G17290, OB07G30110, OB08G10020, EPlOBRG00000000075,
OB04G34870, OB11G21300, OB09G26960, OB12G22770, OB05G29650, OB03G30140, OB04G22150, OB09G19010, OB07G18210, OB02G18470, OB02G34990, OB0071G10100, OB12G12890, OB05G34170, OB02G42000, OB02G12550, OB04G36800, OB10G18240, OB12G17550, OB03G13950, OB03G16040, OB04G11070, OB04G12170, OB07G10100, OB02G42710,
OB11G23910, OB07G14170, OB11G11630, OB03G19550, OB08G21510, OB08G15160, OB06G11100, EPlOBRG00000000233, OB01G13560, OB08G19810, OB12G15460, OB02G32900, OB08G30890, OB07G18520, OB02G25060, OB06G11760, OB05G29320, OB12G26260, OB01G48360, OB08G27010, OB02G14520, OB0246G10010, OB02G32270, OB01G29630, OB07G16110,
OB02G25320, OB01G45990, OB01G17810, OB06G29570, OB06G30220, OB07G32020, OB07G29540, OB02G28660, OB06G16190, OB12G18290, OB05G28400, OB02G10030, OB06G16080, OB10G19690, OB08G18660, OB09G20410, OB03G28460, OB02G35630, OB03G24960, OB10G25760, OB02G40520, OB10G11680, OB02G20060, OB05G18840, OB03G33480,
OB02G21170, OB10G24960, OB04G27520, OB02G19790, OB0069G10010, EPlOBRG00000001728, OB03G45270, OB01G17840, OB04G19780, OB12G22610, OB01G37780, OB01G23970, OB01G30810, OB12G10740, OB0128G10010, OB11G13230, OB11G19250, OB05G33100, OB11G20010, OB09G22010, OB05G11480, OB04G23960, OB12G18060, OB12G18560, OB09G13810,
OB06G11800, OB07G21750, OB12G11740, OB05G22110, OB04G19040, OB04G20340, OB02G22630, OB05G20380, OB08G19060, OB04G17400, OB01G19050, OB05G31750, OB05G33350, OB05G28540, OB04G19890, OB12G17100, OB04G29730, OB02G45200, OB10G10650, OB01G23250, OB05G32370, OB07G13990, OB06G10960, OB11G11910, OB03G42480,
OB02G40790, OB03G23970, OB10G25850, OB01G37400, OB03G34690, OB07G14250, OB07G13870, OB10G14710, OB05G27250, OB09G25870, OB03G12220, OB10G14400, OB12G24460, OB10G24670, OB06G10040, OB03G30790, OB05G21170, OB05G15820, OB02G40930, OB07G25100, OB04G27500, OB02G20800, OB11G23350, OB07G13950, OB01G15600,
OB01G21490, OB12G10850, OB04G34400, OB09G26730, OB11G21590, OB01G25190, OB08G10620, OB11G18890, OB09G23940, OB11G19710, OB0099G10020, EPlOBRG00000001340, OB11G22170, OB05G20550, OB02G16600, OB05G32110, OB07G10030, OB08G13460, OB02G28170, OB08G12550, OB10G10850, OB05G17960, OB06G11170, OB03G17890, OB03G29210,
OB11G22800, OB08G30060, OB04G30950, OB01G38240, OB11G13390, OB07G28580, OB11G13960, OB12G26770, OB04G28630, OB02G44280, OB01G45620, OB12G12250, OB07G26430, OB07G13700, OB05G12270, EPlOBRG00000000504, OB02G42550, OB02G37510, OB01G12100, OB07G10180, OB11G13060, OB01G33320, OB04G21290, OB07G20320, OB02G21640,
OB03G40670, OB04G35170, OB10G14700, OB03G34860, OB01G20130, OB04G36620, OB01G29030, OB04G23400, OB04G36810, OB06G23540, OB03G37950, OB07G32380, OB01G27220, OB03G33260, OB01G54610, OB08G28460, OB11G16680, OB08G18980, OB07G10470, OB09G20650, OB04G23230, OB09G13460, EPlOBRG00000001279, OB07G20300, EPlOBRG00000001914,
OB12G13710, OB03G23390, OB05G20130, OB04G17240, OB04G17760, OB01G53300, OB12G23630, OB01G30080, OB10G16430, OB02G15840, OB01G36220, OB07G27520, OB12G13560, OB07G11710, OB07G26150, OB06G17440, OB03G42130, OB08G17130, OB03G25120, OB12G14770, OB07G18550, OB01G46390, OB05G20150, OB08G15580, OB10G17550,
OB03G30440, OB02G26460, OB10G18000, OB08G28430, OB11G25870, OB03G22600, OB05G32120, OB08G17700, OB04G37240, OB08G10920, OB06G11330, OB05G18850, OB12G19580, OB05G32430, OB05G20200, OB09G15260, OB02G32320, OB02G20020, OB02G15240, OB08G21190, OB05G21920, OB11G25130, OB04G26640, OB09G18060, OB12G22160,
OB03G42020, OB06G18920, OB02G39060, OB03G48500, OB06G12350, OB08G22750, OB03G33120, OB01G52410, OB09G12970, OB08G10230, NCS6, OB07G18260, OB01G39180, OB02G42900, OB03G28680, OB07G20590, OB06G27700, OB02G32250, OB06G33650, OB03G16140, OB01G20470, OB10G17590, OB03G44920, EPlOBRG00000001875, OB01G37390,
OB01G48460, OB02G21810, OB02G21820, OB07G32450, EPlOBRG00000001211, OB10G11130, OB03G25030, OB11G10240, OB03G28430, OB07G26060, OB04G32990, OB08G15430, OB01G28240, EPlOBRG00000000516, OB01G20180, OB04G31130, OB01G34370, OB06G23960, OB06G20950, OB07G32720, OB09G22290, OB01G36450, OB02G13410, OB02G25430, OB01G29990,
OB07G22280, OB03G16110, OB11G12970, OB03G42050, OB09G11460, OB06G25180, OB03G14400, OB10G27040, OB09G16160, OB03G44800, OB10G10310, OB07G18720, OB04G23090, OB08G30840, OB03G23760, OB07G12050, OB03G40860, OB02G16570, OB07G30440, OB04G17170, OB03G15260, OB03G35970, OB04G22080, OB09G19400, OB06G25780,
OB05G20250, OB09G24600, OB08G20290, OB03G42330, OB08G10270, OB11G10080, OB01G45030, OB06G33520, OB02G31780, OB02G13920, OB01G19210, OB01G13720, OB02G31440, OB01G35800, OB03G34370, OB06G29460, OB01G25380, OB03G41350, EPlOBRG00000000323, OB10G26540, OB10G23540, OB04G19450, OB12G26010, OB12G10110, OB11G22140,
OB07G15900, OB09G19990, OB12G23520, OB0047G10170, OB01G49730, OB05G35250, OB11G12640, OB10G16250, OB02G12750, OB08G23640, OB07G13830, OB0058G10030, OB05G13630, OB04G29690, OB04G36360, OB01G18840, OB11G14350, OB06G33460, OB06G28710, OB05G26480, OB08G21110, OB01G20780, OB09G16050, OB07G15690, OB08G10110,
OB08G18180, OB03G14570, OB04G24260, OB10G22310, OB02G43880, OB11G19520, OB02G25250, OB10G24580, OB05G12670, OB05G27580, OB02G40330, OB10G13300, OB01G22730, OB05G34740, OB04G19440, OB03G47380, OB07G11590, OB01G27310, OB08G11080, OB12G12880, OB07G13110, OB11G12610, OB08G21380, OB10G12090, OB12G23730,
OB07G25900, OB09G10100, OB07G15810, OB05G33910, OB05G21260, OB03G38930, OB03G18010, OB03G40640, OB09G15800, OB07G11030, OB05G18220, OB03G29300, OB02G25920, OB08G19450, OB01G43570, OB04G25660, OB04G17580, OB04G31790, EPlOBRG00000000943, OB04G33490, OB03G23280, OB01G18020, OB06G16200, OB01G18870, OB01G53790,
OB03G36890, EPlOBRG00000001172, OB04G25430, EPlOBRG00000001237, OB03G48320, OB03G36560, OB02G33490, OB07G19480, OB05G24900, OB01G17870, OB01G23450, OB02G30240, OB11G24820, OB04G26220, OB0126G10010, OB06G32250, OB01G41770, OB02G43820, OB12G15200, OB06G32970, OB03G45450, OB12G26600, OB03G39600, OB03G14190, OB07G26560,
OB10G13150, OB06G20490, OB02G14950, OB12G13240, OB02G20880, OB05G31320, OB12G24860, OB05G19320, OB01G24810, OB03G48600, OB11G14970, OB02G19150, OB05G24980, OB11G22080, OB11G25570, OB0045G10020, OB12G27100, OB06G17650, OB03G34770, OB02G11420, OB06G25790, OB06G17160, OB02G16230, OB04G37090, OB02G40360,
OB03G34080, OB08G19700, OB02G42800, OB01G18160, OB12G15700, EPlOBRG00000000012, OB03G17230, OB01G10460, OB03G37640, OB07G28100, OB03G37250, OB08G28020, OB12G11060, OB08G13680, OB01G14890, OB02G12650, OB04G35920, OB04G35530, OB03G14640, OB09G17020, OB04G34730, OB05G13740, OB03G32590, OB05G31630, OB11G12330,
OB01G28920, OB04G31650, OB01G54790, OB01G14760, OB03G21180, OB03G23260, OB05G10930, OB03G25000, OB04G26710, OB03G29450, OB11G25450, OB06G35930, OB09G23600, OB01G12310, OB01G17420, OB02G40230, OB02G41490, OB04G29960, OB05G32380, OB02G33030, OB09G16030, OB10G21390, OB05G34770, OB03G16340, OB06G17570,
OB07G20740, OB09G24890, OB05G10410, OB11G16300, OB03G25780, OB07G31490, OB09G20550, OB08G22570, EPlOBRG00000000215, OB05G31720, OB01G38680, OB07G20730, OB07G30400, OB05G31760, OB03G19260, OB07G29200, OB05G11200, OB01G27960, OB04G34410, OB10G18810, OB03G13260, OB05G28760, OB02G30040, EPlOBRG00000001893, OB02G30620,
OB03G11900, OB09G17630, OB02G28450, OB02G37700, EPlOBRG00000001665, OB08G25090, OB06G21820, OB04G35930, OB06G28830, EPlOBRG00000001376, OB11G21470, OB04G11060, EPlOBRG00000000968, OB06G15510, OB09G10870, EPlOBRG00000000777, EPlOBRG00000002073, OB01G24190, OB08G24920, OB12G13170, OB08G20000, OB02G32640, EPlOBRG00000001324, OB07G30010, OB02G45320,
OB06G18790, EPlOBRG00000001112, OB04G32500, OB04G24200, OB06G34540, OB10G25360, OB07G12930, OB03G42570, OB02G45330, OB03G11760, OB01G54640, EPlOBRG00000000377, OB04G19300, OB03G10270, OB02G21970, OB03G13480, OB0037G10470, OB06G10750, OB08G30450, OB01G18310, OB06G28110, OB05G35430, OB10G20100, OB01G53250, OB09G17730,
OB11G19910, OB05G31910, OB02G30550, OB02G13820, OB03G10280, OB08G15910, OB06G14070, OB05G17900, OB08G26200, OB06G24810, OB01G54370, OB11G22850, OB02G44820, OB09G13310, OB10G19580, OB10G23370, OB07G20950, OB01G35050, OB05G31580, OB06G29390, OB02G10180, OB05G14490, OB06G28650, OB06G29010, OB05G31260,
OB11G12380, OB01G21330, OB02G39200, OB02G14880, OB01G46740, OB04G31820, OB05G16650, OB02G20660, OB05G12880, OB01G22930, OB01G32060, OB03G24590, OB06G26030, OB07G24400, OB04G18880, OB10G17110, OB02G10520, OB05G26020, OB12G15020, OB03G17990, OB01G40880, OB05G12920, OB01G49030, OB06G32030, OB07G32940,
OB11G27930, OB03G28760, OB04G35670, OB02G44180, OB05G12430, OB03G30380, OB01G26080, OB10G17880, OB01G31910, OB12G16560, OB10G21880, OB06G21610, EPlOBRG00000000458, OB11G15220, OB12G25520, OB09G14940, OB01G13650, OB02G17000, OB01G37600, OB05G33680, OB01G28040, OB11G16010, OB04G20110, OB03G41680, OB06G21800,
OB04G37460, OB02G40290, OB02G29000, OB05G16970, OB07G15200, OB03G16780, OB09G13730, OB02G29580, OB10G13130, OB06G18600, OB03G16890, OB04G37740, OB02G44220, OB08G16470, OB03G29020, EPlOBRG00000002115, EPlOBRG00000000091, OB03G23820, OB01G17170, OB07G13290, OB04G35320, OB11G19720, OB06G30110, OB03G37430, OB07G27050,
OB06G33370, OB12G25650, OB04G15290, OB02G26150, OB03G31960, OB07G30530, OB08G15810, OB06G15040, OB10G22700, OB04G25020, OB01G29240, OB01G29000, OB09G10680, OB06G20130, OB01G18700, OB01G54490, OB02G34630, OB10G19970, OB01G17160, OB10G10150, OB08G21240, OB03G28650, OB08G17560, OB08G18920, OB08G13650,
OB05G23080, OB04G14220, OB03G37110, OB07G17130, OB01G38410, OB09G11600, OB08G28540, OB07G32870, OB03G40810, OB06G10390, OB10G15180, OB05G33530, OB06G25210, OB03G11690, OB08G16410, OB02G45190, EPlOBRG00000000251, OB0127G10010, OB11G15550, OB02G15220, OB05G13900, EPlOBRG00000001142, OB04G21890, OB10G15170, OB04G27840,
OB09G21710, OB11G22950, OB11G19630, OB05G26350, OB01G47580, OB02G31850, OB03G35710, OB05G21800, EPlOBRG00000000485, OB10G25490, OB09G17800, OB03G27830, OB10G21310, OB01G48470, EPlOBRG00000001311, EPlOBRG00000000771, OB01G31510, OB07G13800, OB06G34110, OB12G20050, OB02G31960, EPlOBRG00000000172, OB05G26100, OB03G20820, OB08G10470,
OB11G15060, OB05G30450, OB08G10060, OB06G13860, OB01G51240, OB07G29870, OB03G21610, OB12G16260, OB06G18510, EPlOBRG00000000443, OB02G12890, OB08G27040, OB01G14340, OB07G16770, OB03G30540, OB12G15100, OB04G35390, OB06G15630, OB10G20530, OB03G48930, OB04G28260, OB07G13770, OB05G21210, OB05G15850, OB01G14670,
OB06G31360, OB07G15460, OB09G15690, OB04G15180, OB07G27850, OB01G30960, OB09G24120, OB01G53470, OB05G21770, OB08G28520, OB08G11610, OB05G34420, OB08G19040, OB01G43660, OB0339G10010, EPlOBRG00000000397, OB07G10560, OB03G11110, OB09G26480, OB02G32280, OB01G35770, OB02G39970, OB05G15310, OB09G12770, OB02G43730,
OB12G17270, OB0212G10020, OB02G43220, OB05G11080, OB05G20860, OB02G38310, OB05G35340, OB01G44140, OB08G29880, OB02G21960, OB11G21440, OB01G34360, OB05G15050, OB06G32600, OB01G20940, OB12G24380, EPlOBRG00000001744, OB03G37050, OB02G10190, OB10G15950, OB0039G10040, OB06G13170, OB01G12010, OB04G31160, EPlOBRG00000000978,
OB10G13710, OB12G16440, OB12G13940, OB09G18090, OB04G33230, OB06G13380, OB03G40470, OB03G15000, OB10G10060, OB03G12860, OB01G22000, OB01G25830, OB04G32370, OB06G13390, OB06G28780, OB03G27370, OB01G47270, OB03G41970, OB11G12940, OB03G38630, OB06G23150, OB09G25750, OB01G38580, OB01G10320, OB01G52230,
OB06G30530, OB02G11190, OB03G28370, OB02G17760, OB05G35660, OB03G38280, OB09G18250, OB08G12340, OB05G26420, OB03G15380, OB12G23650, OB05G28170, OB07G32250, OB08G16120, OB03G34260, OB01G23810, OB11G25350, OB10G22500, OB10G19260, OB06G35420, OB07G15550, OB01G25250, OB01G33040, OB06G10440, OB08G29620,
OB02G30200, OB05G35530, OB06G17200, OB05G22130, OB03G15300, OB03G46530, OB05G19300, OB07G21090, OB12G23010, OB07G32410, OB03G44210, OB10G27070, OB04G24520, OB09G19090, OB11G11940, OB03G45910, OB01G37220, OB01G53020, OB01G48630, OB06G28730, OB02G39570, OB07G27830, EPlOBRG00000001734, OB05G29560, OB05G21270,
OB04G15770, OB10G15160, OB06G29650, OB12G19220, OB01G34940, OB06G10780, OB05G32900, OB01G14330, OB07G13850, OB05G12050, OB07G10340, OB04G21590, OB01G29390, OB01G13540, OB01G22200, OB09G19210, OB05G35730, OB03G33970, OB07G13500, OB09G22130, OB07G18200, OB02G37340, OB12G21320, OB12G26160, OB06G12500,
OB01G27980, OB01G43430, OB03G46110, OB03G19770, OB05G33080, OB06G23450, OB09G25230, OB02G23290, OB10G13040, OB10G21000, OB05G14710, OB02G22950, OB02G36730, OB05G29740, OB11G27220, OB05G15060, OB04G11240, OB06G12790, OB08G29670, OB04G35510, OB07G29780, OB03G43720, OB08G26030, OB03G33200, OB09G11170,
OB11G19140, OB03G25640, OB09G17920, OB02G33440, OB09G18590, OB04G31070, OB09G11200, OB01G20150, OB03G35260, OB04G28370, OB09G27170, OB03G13180, OB08G15820, OB05G22140, OB04G37000, OB08G22200, OB06G12100, OB12G20760, OB07G23360, OB03G10470, OB04G19670, OB04G36550, OB08G30880, OB07G12270, OB10G24130,
OB03G19350, OB06G17700, OB02G18790, OB02G19140, OB10G25330, OB03G41580, OB07G31590, OB02G10220, OB01G45190, OB06G11610, OB05G34280, EPlOBRG00000000790, OB05G22610, OB01G28580, OB09G26760, OB07G29740, OB04G28660, OB01G11750, OB11G22190, OB03G22680, OB07G23190, OB09G12130, OB01G20280, OB04G23640, OB03G16980,
OB09G24620, OB08G19590, OB10G18990, OB06G35000, OB04G24190, EPlOBRG00000000937, OB11G14020, OB02G36030, OB05G12580, OB10G14050, OB08G17310, EPlOBRG00000001967, OB12G17600, OB06G15570, OB03G29670, OB02G29590, OB06G30860, OB06G21530, OB03G25340, OB01G40530, OB05G31510, OB11G20300, OB01G41410, OB08G12070, OB12G24040,
OB02G21290, OB08G26920, OB01G30850, OB03G41330, OB01G29540, OB07G14270, OB07G24110, OB01G36900, OB12G16250, OB0116G10020, OB02G27480, OB12G14530, OB01G51230, OB12G14160, OB10G19760, OB01G53760, OB08G23730, OB03G14690, OB03G48150, OB06G13250, OB07G10580, OB02G28440, OB10G18610, OB03G21100, OB04G26190,
OB03G10760, OB05G18040, OB01G13930, OB06G23710, OB03G39330, OB07G13320, OB12G14010, OB12G14780, OB06G30810, OB09G19530, OB11G14790, OB08G29070, OB05G17640, OB12G26140, OB11G19270, OB07G11930, OB12G16750, OB05G16260, OB09G17140, OB05G32190, OB01G15900, OB04G22780, OB10G21380, OB06G35520, OB03G28330,
OB01G10830, OB05G21150, OB05G26340, OB01G30170, OB05G32840, OB11G11620, OB07G20760, OB03G40420, OB09G14900, OB09G22600, EPlOBRG00000002034, OB03G22750, OB07G27110, OB02G21540, OB04G18080, OB08G21790, OB01G23240, OB03G34790, OB01G30880, OB02G12520, OB07G20250, OB01G38550, OB05G35640, OB09G21150, OB04G10220,
OB01G28770, OB05G17240, OB03G47660, OB03G36030, EPlOBRG00000001959, OB11G20510, OB08G29350, OB03G12490, OB12G10570, OB01G52270, OB01G35740, OB03G17420, OB01G15580, OB06G21210, OB09G18320, OB02G21740, OB01G35000, OB01G30010, OB04G28170, OB04G26630, OB03G22100, OB02G25130, OB02G36230, OB03G40940, OB04G37790,
OB08G26630, OB01G20160, EPlOBRG00000001410, OB07G26580, OB08G14300, EPlOBRG00000000054, OB02G15010, OB01G33210, OB11G15330, OB02G10500, OB04G16500, OB09G19140, OB01G37740, OB02G29160, OB02G18240, OB04G17570, OB0169G10010, OB10G15340, OB12G23450, OB03G26950, OB11G21460, OB08G30360, OB12G24400, OB05G31880, OB08G30340,
OB12G23780, OB04G26520, OB02G14920, OB04G31190, OB08G10350, OB10G11560, OB09G26570, OB03G28670, OB08G22800, OB10G15720, EPlOBRG00000002069, OB08G15400, OB05G12570, OB10G10250, OB12G27060, OB11G10900, OB01G11820, OB07G32270, OB11G16530, OB03G17570, OB01G27250, OB07G10260, OB01G23580, OB01G10360, OB11G21740,
OB10G21060, OB09G16680, EPlOBRG00000001151, OB08G25720, OB05G16480, OB0102G10010, OB11G12720, OB11G19810, OB03G19810, OB03G42440, OB03G48900, OB08G24590, OB09G10200, OB04G23440, OB08G13320, OB02G29420, OB06G35320, OB01G10590, OB08G30630, OB04G29460, OB09G20530, OB04G20980, OB11G21290, OB06G14850, OB08G28470,
OB06G21160, OB03G23720, OB01G13520, OB10G23130, OB05G19390, OB12G15030, OB04G21960, OB01G43500, OB11G22530, OB03G37450, OB12G22470, OB02G33760, OB06G26500, OB12G17050, OB12G14170, OB08G14920, EPlOBRG00000000743
